A KEGG organism pathway
Organism: Flexistipes sinusarabici (Prokaryotes > Bacteria > Deferribacterota > Flexistipes)
Genes are placed on KEGG's reference pathway by orthology. The organism may not use every step.
Only part of this genome's gene assignments is listed here.

[Reactions]
  2,4-Diamino-6-nitrotoluene <=> 2,4-Diamino-6-hydroxylaminotoluene (R08034, EC 1.12.99.6). Catalysed by anaerobic carbon-monoxide dehydrogenase iron sulfur subunit: Flexsi_1402; hydrogenase large subunit: Flexsi_0557, Flexsi_0658, Flexsi_0959; hydrogenase small subunit: Flexsi_0558, Flexsi_0659, Flexsi_0962.

Name of this pathway: Nitrotoluene degradation - Flexistipes sinusarabici
KEGG pathway fsi00633
Class: Metabolism > Xenobiotics biodegradation and metabolism
